Organism: Caloramator australicus RC3. Proteins placed by automatic annotation (unreviewed entries).

Sub-pathway: L-arginine from L-ornithine and carbamoyl phosphate
Step 2 of 3: argininosuccinate synthase (EC 6.3.4.5). Genes: argG (CAAU_2185, I7KVY7)
  L-citrulline + L-aspartate + ATP = 2-(N(omega)-L-arginino)succinate + AMP + diphosphate + H(+) [RHEA:10932]
Step 3 of 3: argininosuccinate lyase (EC 4.3.2.1). Genes: argH (CAAU_2184, I7LK85)
  2-(N(omega)-L-arginino)succinate = fumarate + L-arginine [RHEA:24020]

Not placed at a step:
Other members. Genes: argR (CAAU_2497, I7LKM7)

Pathway: L-arginine biosynthesis (amino-acid biosynthesis) in Caloramator australicus RC3.
